Ubiquinone biosynthesis in Ignisphaera aggregans DSM 17230

Genome GCA_000145985.1 (Crenarchaeota); 3 of 9 orthologous groups present.

- UbiA, 4-hydroxybenzoate polyprenyltransferase (COG0382; EC 2.5.1.39): Igag_1473 (ADM28275.1, 291 aa)
  an all-trans-polyprenyl diphosphate + 4-hydroxybenzoate = a 4-hydroxy-3-(all-trans-polyprenyl)benzoate + diphosphate
- UbiD, 3-polyprenyl-4-hydroxybenzoate decarboxylase catalytic subunit (COG0043; EC 4.1.1.98): Igag_1939 (ADM28732.1, 426 aa)
  a 4-hydroxy-3-(all-trans-polyprenyl)benzoate + H(+) = a 2-(all-trans-polyprenyl)phenol + CO2
- UbiX, 3-polyprenyl-4-hydroxybenzoate decarboxylase partner subunit (COG0163; EC 2.5.1.129): Igag_1374 (ADM28177.1, 206 aa)
  dimethylallyl phosphate + FMNH2 = prenylated FMNH2 + phosphate
Not found in this genome: UbiC (COG3161), UbiH (COG0654), AarF (COG0661), UbiG (COG2227), COQ7 (COG2941), COQ4 (COG5031)
